# Galactose metabolism - Luteitalea sp. TBR-22
KEGG pathway lub00052
Organism: Luteitalea sp. TBR-22 (Prokaryotes > Bacteria > Acidobacteriota > Luteitalea)
Derived from the reference map by orthology, which does not show that the pathway is active here.
Class: Metabolism > Carbohydrate metabolism

UDP-Galf biosynthesis, UDP-Glc => UDP-Galf (module M01004, complete in this genome)
1) UDP-glucose <=> UDP-alpha-D-galactose (R00291, EC 5.1.3.2). Catalysed by UDP-glucose 4-epimerase: TBR22_A25070, galE (TBR22_A29190).
2) UDP-alpha-D-galactose <=> UDP-alpha-D-galactofuranose (R00505, EC 5.4.99.9). Catalysed by UDP-galactopyranose mutase: TBR22_A36670.

Galactose degradation, Leloir pathway, galactose => alpha-D-glucose-1P (module M00632, partly present)
1) D-Galactose <=> alpha-D-Galactose (R10619, EC 5.1.3.3). Catalysed by aldose 1-epimerase: TBR22_A11430.
2) alpha-D-Galactose => alpha-D-Galactose 1-phosphate. ATP + alpha-D-Galactose <=> ADP + alpha-D-Galactose 1-phosphate (R01092, EC 2.7.1.6). Catalysed by galactokinase: TBR22_A32170.
3) alpha-D-Galactose 1-phosphate + UDP-glucose <=> UDP-alpha-D-galactose + D-Glucose 1-phosphate. Reaction R00955. No gene is listed for this step.
4) UDP-alpha-D-galactose <=> UDP-glucose. Reaction R00291 (TBR22_A25070, galE), as in step 1 of module M01004.

Further reactions
* D-Galactonate => 2-Dehydro-3-deoxy-D-galactonate. D-Galactonate <=> 2-Dehydro-3-deoxy-D-galactonate + H2O (R03033, EC 4.2.1.6). Catalysed by galactonate dehydratase: dgoD (TBR22_A01730), TBR22_A22470.
* D-Tagatose 6-phosphate <=> D-Tagatose 1,6-bisphosphate. D-Tagatose 6-phosphate + ATP <=> D-Tagatose 1,6-bisphosphate + ADP (R03236, EC 2.7.1.11). Catalysed by ATP-dependent phosphofructokinase / diphosphate-dependent phosphofructokinase: TBR22_A12550, pfkA (TBR22_A30960).
* Lactose => alpha-D-Glucose + D-Galactose. Lactose + H2O <=> alpha-D-Glucose + D-Galactose (R01678, EC 3.2.1.23). Catalysed by beta-galactosidase: TBR22_A40340.
* alpha-D-Glucose <=> alpha-D-Glucose 6-phosphate. ATP + alpha-D-Glucose <=> ADP + alpha-D-Glucose 6-phosphate (R01786, EC 2.7.1.2). Catalysed by glucokinase: glk (TBR22_A45500); glucokinase: TBR22_A01990, TBR22_A41120.
* Galactan => D-Galactose. Galactan + H2O <=> D-Galactose + Galactan (R01105, EC 3.2.1.23). Catalysed by beta-galactosidase: TBR22_A40340.
* alpha-D-Galactosyl-(1->3)-1D-myo-inositol <=> D-Galactose + myo-Inositol. alpha-D-Galactosyl-(1->3)-1D-myo-inositol + H2O <=> myo-Inositol + D-Galactose (R01194, EC 3.2.1.22). Catalysed by alpha-galactosidase: agaL1 (TBR22_A48090).
* Raffinose => Sucrose. Raffinose + H2O <=> D-Galactose + Sucrose (R01103, EC 3.2.1.22). Catalysed by alpha-galactosidase: agaL1.
* Melibiose => D-Galactose + D-Glucose. Melibiose + H2O <=> D-Galactose + D-Glucose (R01101, EC 3.2.1.22). Catalysed by alpha-galactosidase: agaL1.
* Stachyose => D-Galactose + Raffinose. Stachyose + H2O <=> Raffinose + D-Galactose (R03634, EC 3.2.1.22). Catalysed by alpha-galactosidase: agaL1.
* D-Gal alpha 1->6D-Gal alpha 1->6D-Glucose => Melibiose + D-Galactose. D-Gal alpha 1->6D-Gal alpha 1->6D-Glucose + H2O <=> D-Galactose + Melibiose (R05549, EC 3.2.1.22). Catalysed by alpha-galactosidase: agaL1.
* D-Glucose 1-phosphate <=> alpha-D-Glucose 6-phosphate (R00959, EC 5.4.2.2). Catalysed by phosphoglucomutase: TBR22_A12480.
* 3-beta-D-Galactosyl-sn-glycerol <=> Glycerol + D-Galactose. 3-beta-D-Galactosyl-sn-glycerol + H2O <=> D-Galactose + Glycerol (R01104, EC 3.2.1.22). Catalysed by alpha-galactosidase: agaL1.
* Epimelibiose <=> D-Mannose + D-Galactose. Epimelibiose + H2O <=> D-Mannose + D-Galactose (R01329, EC 3.2.1.22). Catalysed by alpha-galactosidase: agaL1.
* Melibiitol <=> D-Sorbitol + D-Galactose. Melibiitol + H2O <=> D-Sorbitol + D-Galactose (R02926, EC 3.2.1.22). Catalysed by alpha-galactosidase: agaL1.

Modules complete in this genome
* UDP-Galf biosynthesis, UDP-Glc => UDP-Galf (M01004)
